Organism: Rattus norvegicus (translated from human by orthology)

Regulation collected from pathway and interaction resources:
1. Gsk3b acts on [this gene product] [HPRD, Lit-BM-17, PhosphoPoint, PhosphoSite, SIGNOR, iPTMnet; PMID 15752768]

Target: A6KLS1
Identifier: A6KLS1